Organism: Durio zibethinus
Source: MapMan bin assignment (PLAZA 5.0)

Genes assigned to this bin (1):
- Duzib213G0779

MapMan bin: Chromatin organisation > DNA methylation > ROS1-mediated DNA demethylation > ROS1-recruitment complex > component IDM1
Identifier: 12.5.3.2.2
Parent bin: Chromatin organisation > DNA methylation > ROS1-mediated DNA demethylation > ROS1-recruitment complex
